One subsystem of EMBL GEMs Fibrisoma limi BUZ 3, a genome-scale metabolic model of Fibrisoma limi BUZ 3: 77 reactions and 6 genes.
The model file names no subsystems; reactions are grouped by the subsystem or pathway that their identifiers have in BiGG, VMH, KEGG or MetaCyc, so a group may be only a fragment of its pathway.

1. 4-hydroxy-benzyl alcohol transport via diffusion (extracellular to periplasm)
   4-Hydroxy-benzyl alcohol [extracellular space] <=> 4-Hydroxy-benzyl alcohol [periplasm]
   Genes: WP_009279876.1 or WP_009284033.1

2. 5-Dehydro-D-gluconate transport via diffusion (extracellular to periplasm)
   5-Dehydro-D-gluconate [extracellular space] <=> 5-Dehydro-D-gluconate [periplasm]

3. Acetate transport via diffusion (extracellular to periplasm)
   Acetate [extracellular space] <=> Acetate [periplasm]
   Genes: WP_009279876.1 or WP_009284033.1

4. Adenine transport via diffusion (extracellular to periplasm)
   Adenine [extracellular space] <=> Adenine [periplasm]

5. Alpha-ketoglutarate transport via diffusion (extracellular to periplasm)
   2-Oxoglutarate [extracellular space] <=> 2-Oxoglutarate [periplasm]

6. Arsenite transport via diffusion (extracellular to periplasm)
   Arsenite [extracellular space] <=> Arsenite [periplasm]

7. L-aspartate transport via diffusion (extracellular to periplasm)
   L-Aspartate [extracellular space] <=> L-Aspartate [periplasm]

8. Butanesulfonate transport via diffusion (extracellular to periplasm)
   Butanesulfonate [extracellular space] <=> Butanesulfonate [periplasm]
   Genes: WP_009279876.1 or WP_009284033.1

9. Butyrate transport via diffusion (extracellular to periplasm)
   Butyrate (n-C4:0) [extracellular space] <=> Butyrate (n-C4:0) [periplasm]
   Genes: WP_009279876.1 or WP_009284033.1

10. Calcium (Ca+2) transport via diffusion (extracellular to periplasm), EC 3.6.3.8
   Calcium [extracellular space] <=> Calcium [periplasm]
   Genes: WP_009279876.1 or WP_009284033.1

11. Cadmium (Cd+2) transport via diffusion (extracellular to periplasm)
   Cadmium [extracellular space] <=> Cadmium [periplasm]
   Genes: WP_009279876.1 or WP_009284033.1

12. L-Cysteinylglycine transport via diffusion (extracellular to periplasm)
   Cys-Gly [extracellular space] <=> Cys-Gly [periplasm]

13. Cellobiose transport transport via diffusion extracellular to periplasm
   Cellobiose [extracellular space] <=> Cellobiose [periplasm]
   Genes: WP_040006425.1

14. Cellobiose transport via permease
   Cellobiose [periplasm] => Cellobiose [cytosol]

15. Chloride (Cl-1) transport via diffusion (extracellular to periplasm)
   Chloride [extracellular space] <=> Chloride [periplasm]
   Genes: WP_009279876.1 or WP_009284033.1

16. CO2 transport via diffusion (extracellular to periplasm)
   CO2 [extracellular space] <=> CO2 [periplasm]
   Genes: WP_009279876.1 or WP_009284033.1

17. Cobalt (Co+2) transport via diffusion (extracellular to periplasm)
   Co2+ [extracellular space] <=> Co2+ [periplasm]
   Genes: WP_009279876.1 or WP_009284033.1

18. Copper (Cu+2) transport via diffusion (extracellular to periplasm)
   Cu2+ [extracellular space] <=> Cu2+ [periplasm]
   Genes: WP_009279876.1 or WP_009284033.1

19. Copper (Cu+1) transport via diffusion (extracellular to periplasm)
   Cu+ [extracellular space] <=> Cu+ [periplasm]
   Genes: WP_009279876.1 or WP_009284033.1

20. L-cysteine transport via diffusion (extracellular to periplasm)
   L-Cysteine [extracellular space] <=> L-Cysteine [periplasm]

21. D-arabinose transport via diffusion (extracellular to periplasm)
   D Arabinose [extracellular space] <=> D Arabinose [periplasm]
   Genes: WP_040006425.1

22. Decanoate transport via diffusion (extracellular to periplasm)
   Decanoate (n-C10:0) [extracellular space] <=> Decanoate (n-C10:0) [periplasm]

23. Ethanesulfonate transport via diffusion (extracellular to periplasm)
   Ethanesulfonate [extracellular space] <=> Ethanesulfonate [periplasm]
   Genes: WP_009279876.1 or WP_009284033.1

24. Ethanol transport via diffusion (extracellular to periplasm)
   Ethanol [extracellular space] <=> Ethanol [periplasm]
   Genes: WP_009279876.1 or WP_009284033.1

25. Iron (II) transport via diffusion (extracellular to periplasm)
   Fe2+ [extracellular space] <=> Fe2+ [periplasm]
   Genes: WP_009279876.1 or WP_009284033.1

26. Iron (III) transport via diffusion (extracellular to periplasm)
   Fe3+ [extracellular space] <=> Fe3+ [periplasm]
   Genes: WP_009279876.1 or WP_009284033.1

27. Formate transport via diffusion (extracellular to periplasm)
   Formate [extracellular space] <=> Formate [periplasm]
   Genes: WP_009279876.1 or WP_009284033.1

28. D-fructose transport via diffusion (extracellular to periplasm)
   D-Fructose [extracellular space] <=> D-Fructose [periplasm]

29. L-fucose transport via diffusion (extracellular to periplasm)
   L-Fucose [extracellular space] <=> L-Fucose [periplasm]

30. Glycero-3-phosphoethanolamine transport via diffusion (extracellular to periplasm)
   Sn-Glycero-3-phosphoethanolamine [extracellular space] <=> Sn-Glycero-3-phosphoethanolamine [periplasm]

31. L-galactonate transport via diffusion (extracellular to periplasm)
   L-Galactonate [extracellular space] <=> L-Galactonate [periplasm]

32. D-galactonate transport via diffusion (extracellular to periplasm)
   D-Galactonate [extracellular space] <=> D-Galactonate [periplasm]

33. D-galacturonate transport via diffusion (extracellular to periplasm)
   D-Galacturonate [extracellular space] <=> D-Galacturonate [periplasm]
   Genes: WP_009279876.1 or WP_009284033.1

34. D-glucuronat transport via diffusion (extracellular to periplasm)
   D-Glucuronate [extracellular space] <=> D-Glucuronate [periplasm]
   Genes: WP_009279876.1 or WP_009284033.1

35. Glycerol-3-phosphate transport via diffusion (extracellular to periplasm)
   Glycerol 3-phosphate [extracellular space] <=> Glycerol 3-phosphate [periplasm]

36. Glycerol transport via diffusion (extracellular to periplasm)
   Glycerol [extracellular space] <=> Glycerol [periplasm]
   Genes: WP_009279876.1 or WP_009284033.1

37. H2O transport via diffusion (extracellular to periplasm)
   H2O [extracellular space] <=> H2O [periplasm]
   Genes: WP_009279876.1 or WP_009282332.1 or WP_009284033.1 or WP_015056895.1 or WP_040005423.1 (can also be spontaneous)

38. H2s transport via diffusion (extracellular to periplasm)
   Hydrogen sulfide [extracellular space] <=> Hydrogen sulfide [periplasm]

39. Hydrogen transport via diffusion (extracellular to periplasm)
   H2 [extracellular space] <=> H2 [periplasm]
   Genes: WP_009279876.1 or WP_009284033.1

40. Proton transport via diffusion (extracellular to periplasm)
   H+ [extracellular space] <=> H+ [periplasm]
   Genes: WP_009279876.1 or WP_009284033.1

41. Hypoxanthine transport via diffusion (extracellular to periplasm)
   Hypoxanthine [extracellular space] <=> Hypoxanthine [periplasm]
   Genes: WP_009279876.1 or WP_009284033.1

42. L-idonate transport via diffusion (extracellular to periplasm)
   L-Idonate [extracellular space] <=> L-Idonate [periplasm]

43. L-isoleucine transport via diffusion (extracellular to periplasm)
   L-Isoleucine [extracellular space] <=> L-Isoleucine [periplasm]
   Genes: WP_009279876.1 or WP_009284033.1

44. Inositol transport via diffusion (extracellular to periplasm)
   Myo-Inositol [extracellular space] <=> Myo-Inositol [periplasm]

45. Isethionate transport via diffusion (extracellular to periplasm)
   Isethionic acid [extracellular space] <=> Isethionic acid [periplasm]
   Genes: WP_009279876.1 or WP_009284033.1

46. Potassium transport via diffusion (extracellular to periplasm)
   Potassium [extracellular space] <=> Potassium [periplasm]
   Genes: WP_009279876.1 or WP_009284033.1

47. L-alanyl-D-glutamate transport via diffusion (extracellular to periplasm)
   L-alanine-D-glutamate [extracellular space] <=> L-alanine-D-glutamate [periplasm]

48. L-alanyl-L-glutamate transport via diffusion (extracellular to periplasm)
   L-alanine-L-glutamate [extracellular space] <=> L-alanine-L-glutamate [periplasm]

49. L-leucine transport via diffusion (extracellular to periplasm)
   L-Leucine [extracellular space] <=> L-Leucine [periplasm]
   Genes: WP_009279876.1 or WP_009284033.1

50. L-Lyxose transport via diffusion (extracellular to periplasm)
   L-Lyxose [extracellular space] <=> L-Lyxose [periplasm]

51. Melibiose transport via diffusion (extracellular to periplasm)
   Melibiose [extracellular space] <=> Melibiose [periplasm]

52. Methanol transport via diffusion (extracellular to periplasm)
   Methanol [extracellular space] <=> Methanol [periplasm]
   Genes: WP_009279876.1 or WP_009284033.1

53. Magnesium (Mg+2) transport via diffusion (extracellular to periplasm)
   Magnesium [extracellular space] <=> Magnesium [periplasm]
   Genes: WP_009279876.1 or WP_009284033.1

54. Manganese (Mn+2) transport via diffusion (extracellular to periplasm)
   Mn2+ [extracellular space] <=> Mn2+ [periplasm]
   Genes: WP_009279876.1 or WP_009284033.1

55. Methanesulfonate transport via diffusion (extracellular to periplasm)
   Methanesulfonate [extracellular space] <=> Methanesulfonate [periplasm]
   Genes: WP_009279876.1 or WP_009284033.1

56. Sodium transport via diffusion (extracellular to periplasm)
   Sodium [extracellular space] <=> Sodium [periplasm]
   Genes: WP_009279876.1 or WP_009284033.1

57. Ammonia transport via diffusion (extracellular to periplasm)
   Ammonium [extracellular space] <=> Ammonium [periplasm]
   Genes: WP_009279876.1 or WP_009284033.1 (can also be spontaneous)

58. Nickel transport via diffusion (extracellular to periplasm)
   Nickel [extracellular space] <=> Nickel [periplasm]
   Genes: WP_009279876.1 or WP_009284033.1

59. Nitrite transport via diffusion (extracellular to periplasm)
   Nitrite [extracellular space] <=> Nitrite [periplasm]
   Genes: WP_009279876.1 or WP_009284033.1

60. Nitrate transport via diffusion (extracellular to periplasm)
   Nitrate [extracellular space] <=> Nitrate [periplasm]
   Genes: WP_009279876.1 or WP_009284033.1

61. Octanoate transport via diffusion (extracellular to periplasm)
   Octanoate (n-C8:0) [extracellular space] <=> Octanoate (n-C8:0) [periplasm]

62. Phosphate transport via diffusion (extracellular to periplasm)
   Phosphate [extracellular space] <=> Phosphate [periplasm]
   Genes: WP_009279876.1 or WP_009284033.1

63. Propionate transport via diffusion
   Propionate (n-C3:0) [extracellular space] <=> Propionate (n-C3:0) [periplasm]
   Genes: WP_009279876.1 or WP_009284033.1

64. Pyruvate transport via diffusion (extracellular to periplasm)
   Pyruvate [extracellular space] <=> Pyruvate [periplasm]
   Genes: WP_009279876.1 or WP_009284033.1

65. Raffinose transport transport via diffusion extracellular to periplasm
   Raffinose [extracellular space] <=> Raffinose [periplasm]
   Genes: WP_040006425.1

66. Ribose transport via diffusion (extracellular to periplasm)
   D-Ribose [extracellular space] <=> D-Ribose [periplasm]

67. L-rhamnose transport via diffusion (extracellular to periplasm)
   L-Rhamnose [extracellular space] <=> L-Rhamnose [periplasm]

68. Shikimate transport via diffusion (extracellular to periplasm)
   Shikimate [extracellular space] <=> Shikimate [periplasm]

69. Sulfite transport via diffusion (extracellular to periplasm)
   Sulfite [extracellular space] <=> Sulfite [periplasm]
   Genes: WP_009279876.1 or WP_009284033.1

70. Sulfate transport via diffusion (extracellular to periplasm)
   Sulfate [extracellular space] <=> Sulfate [periplasm]
   Genes: WP_009279876.1 or WP_009284033.1

71. Sulfoaceate transport via diffusion (extracellular to periplasm)
   Sulfoacetate [extracellular space] <=> Sulfoacetate [periplasm]
   Genes: WP_009279876.1 or WP_009284033.1

72. Taurine transport via diffusion (extracellular to periplasm)
   Taurine [extracellular space] <=> Taurine [periplasm]
   Genes: WP_009279876.1 or WP_009284033.1

73. Trehalose transport via diffusion (extracellular to periplasm)
   Trehalose [extracellular space] <=> Trehalose [periplasm]

74. Thiosulfate transport via diffusion (extracellular to periplasm)
   Thiosulfate [extracellular space] <=> Thiosulfate [periplasm]
   Genes: WP_009279876.1 or WP_009284033.1

75. L-valine transport via diffusion (extracellular to periplasm)
   L-Valine [extracellular space] <=> L-Valine [periplasm]
   Genes: WP_009279876.1 or WP_009284033.1

76. D-xylose transport via diffusion (extracellular to periplasm)
   D-Xylose [extracellular space] <=> D-Xylose [periplasm]

77. Zinc (Zn+2) transport via diffusion (extracellular to periplasm)
   Zinc [extracellular space] <=> Zinc [periplasm]
   Genes: WP_009279876.1 or WP_009284033.1

Genes: WP_009279876.1, WP_009284033.1, WP_040006425.1, WP_009282332.1, WP_015056895.1, WP_040005423.1

Subsystem: Transport, Outer Membrane Porin